Organism: Mus musculus (translated from human by orthology)
Evidence: text mining, prediction, high-throughput screens or automatic expansion of pathway diagrams; not curated as such by hand

Text-mined or predicted regulation:
1. Egf (Pro-epidermal growth factor) acts on [this gene product] [BEL-Large-Corpus; PMID 17081983]
2. Ybx3 (Y-box-binding protein 3) induces transcription of [this gene product] [ExTRI; PMID 21257767]
3. Transcription factors without a cited paper, each regulates transcription of [this gene product]: Cebpa, Ctcf, E2f4, Egr1, Ets1, Fos, Foxa1, Hnf4a [PAZAR, DoRothEA confidence D]; Cebpz, Irf3, Smad5 [ReMap, DoRothEA confidence D]; Gata1, Sp1 [ENCODE-proximal]
4. Phosphorylation at Ser12 by Egf [BEL-Large-Corpus; PMID 17081983]

Target: Gtpbp1
Identifier: O08582
Protein name: GTP-binding protein 1